One subsystem of Photobacterium_phosphoreum_A38_bc82_testmultiplegenomes (TheMEMOLab/SalmonMicrobialGenomeAtlas_SMGA), a genome-scale metabolic model of Photobacterium phosphoreum: 21 reactions and 27 genes.
The model file names no subsystems; reactions are grouped by the subsystem or pathway that their identifiers have in BiGG, VMH, KEGG or MetaCyc, so a group may be only a fragment of its pathway.

1. phosphoenolpyruvate D arabinose 5 phosphate C 1 carboxyvinyltransferase phosphate hydrolysing 2 carboxy 2 oxoethyl forming, EC 2.5.1.55, 4.1.2.16
   H2O + Phosphoenolpyruvate + D-Arabinose 5-phosphate → Phosphate + 3-Deoxy-D-manno-octulosonate 8-phosphate  (cytosol)
   Genes: Photobacterium_phosphoreum_A38_bc82__testmultiplegenomes.RAST.CDS.3214 or Photobacterium_phosphoreum_A38_bc82__testmultiplegenomes.RAST.CDS.3324 or Photobacterium_phosphoreum_A38_bc82__testmultiplegenomes.RAST.CDS.3213

2. 3 Deoxy D manno octulosonate 8 phosphate 8 phosphohydrolase, EC 3.1.3.45
   H2O + 3-Deoxy-D-manno-octulosonate 8-phosphate → Phosphate + 3-Deoxy-D-manno-2-octulosonate  (cytosol)
   Genes: unknown gene

3. CTP 3 deoxy D manno octulosonate cytidylyltransferase, EC 2.7.7.38
   CTP + 3-Deoxy-D-manno-2-octulosonate → H+ + Diphosphate + CMP-3-deoxy-D-manno-octulosonate  (cytosol)
   Genes: Photobacterium_phosphoreum_A38_bc82__testmultiplegenomes.RAST.CDS.1133

4. CMP 3 deoxy D manno oct 2 ulosonate lipid IVA 3 deoxy D manno oct 2 ulosonate transferase, EC 2.4.99.12
   CMP-3-deoxy-D-manno-octulosonate + 2,3,2'3'-Tetrakis(beta-hydroxymyristoyl)-D-glucosaminyl-1,6-beta-D-glucosamine 1,4'-bisphosphate ⇌ H+ + CMP + KDO-lipid IV(A)  (cytosol)
   Genes: Photobacterium_phosphoreum_A38_bc82__testmultiplegenomes.RAST.CDS.2610 or Photobacterium_phosphoreum_A38_bc82__testmultiplegenomes.RAST.CDS.2609

5. CMP 3 deoxy D manno oct 2 ulosonate KDO lipid IVA 3 deoxy D manno oct 2 ulosonate transferase, EC 2.4.99.13
   CMP-3-deoxy-D-manno-octulosonate + KDO-lipid IV(A) ⇌ H+ + CMP + KDO(2)-lipid IV(A)  (cytosol)
   Genes: Photobacterium_phosphoreum_A38_bc82__testmultiplegenomes.RAST.CDS.2610 or Photobacterium_phosphoreum_A38_bc82__testmultiplegenomes.RAST.CDS.2609

6. R05146, EC 2.3.1.-, 2.3.1.241
   KDO(2)-lipid IV(A) + Dodecanoyl-ACP (n-C12:0ACP) → ACP + KDO(2)-lipid IV(A) with laurate  (cytosol)
   Genes: Photobacterium_phosphoreum_A38_bc82__testmultiplegenomes.RAST.CDS.952 or Photobacterium_phosphoreum_A38_bc82__testmultiplegenomes.RAST.CDS.953 or Photobacterium_phosphoreum_A38_bc82__testmultiplegenomes.RAST.CDS.951

7. R05075, EC 2.3.1.-
   Myristoyl-ACP (n-C14:0ACP) + KDO(2)-lipid IV(A) with laurate → ACP + KDO(2)-lipid (A)  (cytosol)
   Genes: Photobacterium_phosphoreum_A38_bc82__testmultiplegenomes.RAST.CDS.2622

8. ATP KDO lipid IVA 3 deoxy alpha D manno oct 2 ulopyranose 4 phosphotransferase, EC 2.7.1.166
   ATP + KDO-lipid IV(A) → H+ + ADP + 4-O-Phospho-alpha-Kdo-(2->6)-lipid IVA  (cytosol)
   Genes: Photobacterium_phosphoreum_A38_bc82__testmultiplegenomes.RAST.CDS.2608

9. D glycero beta D manno heptose 7 phosphate aldose ketose isomerase, EC 5.3.1.28
   Sedoheptulose 7-phosphate ⇌ D-Glycero-D-manno-heptose 7-phosphate  (cytosol)
   Genes: Photobacterium_phosphoreum_A38_bc82__testmultiplegenomes.RAST.CDS.3155

10. ATP D glycero beta D manno heptose 7 phosphate 1 phosphotransferase, EC 2.7.1.167
   ATP + D-Glycero-D-manno-heptose 7-phosphate → H+ + ADP + D-Glycero-D-manno-heptose 1,7-bisphosphate  (cytosol)
   Genes: (Photobacterium_phosphoreum_A38_bc82__testmultiplegenomes.RAST.CDS.2022 or Photobacterium_phosphoreum_A38_bc82__testmultiplegenomes.RAST.CDS.2021) or (Photobacterium_phosphoreum_A38_bc82__testmultiplegenomes.RAST.CDS.2021 or Photobacterium_phosphoreum_A38_bc82__testmultiplegenomes.RAST.CDS.2022)

11. D glycero beta D manno heptose 1 7 bisphosphate 7 phosphohydrolase, EC 3.1.3.82
   H2O + D-Glycero-D-manno-heptose 1,7-bisphosphate → Phosphate + D-Glycero-D-manno-heptose 1-phosphate  (cytosol)
   Genes: Photobacterium_phosphoreum_A38_bc82__testmultiplegenomes.RAST.CDS.3140

12. ATP D glycero beta D manno heptose 1 phosphate adenylyltransferase, EC 2.7.7.70
   ATP + D-Glycero-D-manno-heptose 1-phosphate → Diphosphate + ADP-D-glycero-D-manno-heptose  (cytosol)
   Genes: (Photobacterium_phosphoreum_A38_bc82__testmultiplegenomes.RAST.CDS.2022 or Photobacterium_phosphoreum_A38_bc82__testmultiplegenomes.RAST.CDS.2021) or (Photobacterium_phosphoreum_A38_bc82__testmultiplegenomes.RAST.CDS.2022 or Photobacterium_phosphoreum_A38_bc82__testmultiplegenomes.RAST.CDS.2021)

13. ADP D glycero D manno heptose 6 epimerase, EC 5.1.3.20
   ADP-D-glycero-D-manno-heptose → ADP-L-glycero-D-manno-heptose  (cytosol)
   Genes: unknown gene

14. 3 Hydroxytetradecanoly acyl carrier protein UDP N acetyl glucosamine 3 O 3 hydroxytetradecanoyltransferase, EC 2.3.1.129
   H+ + UDP-N-acetyl-D-glucosamine + (R)-3-Hydroxytetradecanoyl-[acyl-carrier protein] → UDP-3-O-(3-hydroxytetradecanoyl)-N-acetylglucosamine + ACP  (cytosol)
   Genes: Photobacterium_phosphoreum_A38_bc82__testmultiplegenomes.RAST.CDS.3122 or (Photobacterium_phosphoreum_A38_bc82__testmultiplegenomes.RAST.CDS.182 or Photobacterium_phosphoreum_A38_bc82__testmultiplegenomes.RAST.CDS.3520 or Photobacterium_phosphoreum_A38_bc82__testmultiplegenomes.RAST.CDS.3519)

15. UDP 3 O 3R 3 hydroxymyristoyl N acetylglucosamine amidohydrolase, EC 3.5.1.108
   H2O + UDP-3-O-(3-hydroxytetradecanoyl)-N-acetylglucosamine ⇌ Acetate + UDP-3-O-(3-hydroxytetradecanoyl)-D-glucosamine  (cytosol)
   Genes: Photobacterium_phosphoreum_A38_bc82__testmultiplegenomes.RAST.CDS.2860 or Photobacterium_phosphoreum_A38_bc82__testmultiplegenomes.RAST.CDS.2859

16. 3R 3 hydroxymyristoyl acyl carrier protein UDP 3 O 3R 3 hydroxymyristoyl alpha D glucosamine N acetyltransferase, EC 2.3.1.191
   UDP-3-O-(3-hydroxytetradecanoyl)-D-glucosamine + (R)-3-Hydroxytetradecanoyl-[acyl-carrier protein] → UDP-2,3-bis(3-hydroxytetradecanoyl)glucosamine + ACP  (cytosol)
   Genes: Photobacterium_phosphoreum_A38_bc82__testmultiplegenomes.RAST.CDS.3120

17. UDP 2 3 bis3R 3 hydroxymyristoyl alpha D glucosamine 2 3 bis3R 3 hydroxymyristoyl beta D glucosaminyl 1 phosphate phosphohydrolase, EC 3.6.1.54
   H2O + UDP-2,3-bis(3-hydroxytetradecanoyl)glucosamine → 2 H+ + UMP + 2,3-Bis(3-hydroxytetradecanoyl)-beta-D-glucosaminyl 1-phosphate  (cytosol)
   Genes: Photobacterium_phosphoreum_A38_bc82__testmultiplegenomes.RAST.CDS.1331

18. UDP 2 3 bis3 hydroxytetradecanoylglucosamine 2 3 bis 3 hydroxytetradecanoyl alpha D glucosaminyl 1 phosphate 2 3 bis3 hydroxytetradecanoyl glucosaminyltransferase, EC 2.4.1.182
   UDP-2,3-bis(3-hydroxytetradecanoyl)glucosamine + 2,3-Bis(3-hydroxytetradecanoyl)-beta-D-glucosaminyl 1-phosphate ⇌ UDP + Lipid A Disaccharide  (cytosol)
   Genes: Photobacterium_phosphoreum_A38_bc82__testmultiplegenomes.RAST.CDS.3123

19. ATP 2 3 2 3 tetrakis3 hydroxytetradecanoyl D glucosaminyl beta D 1 6 glucosaminyl alpha phosphate 4 O phosphotransferase, EC 2.7.1.130
   ATP + Lipid A Disaccharide → H+ + ADP + 2,3,2'3'-Tetrakis(beta-hydroxymyristoyl)-D-glucosaminyl-1,6-beta-D-glucosamine 1,4'-bisphosphate  (cytosol)
   Genes: Photobacterium_phosphoreum_A38_bc82__testmultiplegenomes.RAST.CDS.1135 or Photobacterium_phosphoreum_A38_bc82__testmultiplegenomes.RAST.CDS.1136

20. D glycero alpha D manno heptose 7 phosphate aldose ketose isomerase, EC 5.3.1.28
   Sedoheptulose 7-phosphate ⇌ (5R)-5-[(1R)-1-hydroxy-2-(phosphonatooxy)ethyl]-alpha-D-lyxopyranose  (cytosol)
   Genes: Photobacterium_phosphoreum_A38_bc82__testmultiplegenomes.RAST.CDS.3155

21. GTP D glycero alpha D manno heptose 1 phosphate guanylyltransferase, EC 2.7.7.71
   GTP + 1-O-phosphonato-D-glycero-alpha-D-manno-heptopyranose ⇌ Diphosphate + GDP-D-alpha-D-heptose  (cytosol)
   Genes: Photobacterium_phosphoreum_A38_bc82__testmultiplegenomes.RAST.CDS.3342

Subsystem: Lipopolysaccharide biosynthesis